A KEGG organism pathway
Organism: Oryctolagus cuniculus (rabbit) (Eukaryotes > Animals > Mammals > Lagomorpha)
Projected from a reference pathway through KEGG orthologs, so not all of it need apply to this organism.

Interactions and regulation (reference wiring, genes placed by orthology)
- LAMA2/LAMA1 binds DAG1.
- DAG1 binds DAG1.
- DAG1 binds DMD.
- DMD binds ACTB/100008822 [ACTB_G1]/100341037 [ACTB_G1].
- ITGB1 group (ITGB1, ITGB3, ITGB4, ITGB5, ITGB6, ITGB7, ITGB8) binds ACTB/100008822 [ACTB_G1]/100341037 [ACTB_G1].
- SSPN binds the complex of SGCD + SGCG/SGCZ + SGCB + SGCA/SGCE.
- DTNA binds the complex of SNTA1/SNTB1/SNTB2 + NOS1 + DMD.
- CAV3 binds NOS1.
- ACTC1 binds TPM1 group (TPM1, TPM2, TPM3, TPM4, 100349893 [TPM3]) and MYH7/MYH6.
- MYH7/MYH6 binds MYL3 and MYL2.
- MYBPC3 binds MYH7/MYH6.

Genes
- ACE (100009274): angiotensin-converting enzyme isoform 1 precursor [K01283; EC 3.4.15.1]
- 103351595: angiotensin-converting enzyme-like protein Ace3 isoform X1 [K01283; EC 3.4.15.1]
- TNF (100009088): tumor necrosis factor [K03156]
- CACNA1C (100101555): calcium voltage-gated channel subunit alpha1 [K04850]
- CACNA1D (100327259): calcium voltage-gated channel subunit alpha1 [K04851]
- CACNA1F (100357261): calcium voltage-gated channel subunit alpha1 F [K04853]
- CACNA1S (100009585): calcium voltage-gated channel subunit alpha1 S [K04857]
- CACNA2D1 (100009105): calcium voltage-gated channel auxiliary subunit alpha2delta 1 [K04858]
- CACNA2D2 (100340494): calcium voltage-gated channel auxiliary subunit alpha2delta 2 [K04859]
- CACNA2D3 (100351327): calcium voltage-gated channel auxiliary subunit alpha2delta 3 [K04860]
- CACNA2D4 (100354108): calcium voltage-gated channel auxiliary subunit alpha2delta 4 [K04861]
- CACNB1 (100009109): calcium voltage-gated channel auxiliary subunit beta 1 [K04862]
- CACNB2 (100009277): calcium voltage-gated channel auxiliary subunit beta 2 [K04863]
- CACNB3 (100009402): calcium voltage-gated channel auxiliary subunit beta 3 [K04864]
- CACNB4 (100344224): calcium voltage-gated channel auxiliary subunit beta 4 [K04865]
- CACNG1 (100009263): calcium voltage-gated channel auxiliary subunit gamma 1 [K04866]
- CACNG2 (100350483): calcium voltage-gated channel auxiliary subunit gamma 2 [K04867]
- CACNG3 (100350075): calcium voltage-gated channel auxiliary subunit gamma 3 [K04868]
- CACNG4 (100338772): calcium voltage-gated channel auxiliary subunit gamma 4 [K04869]
- CACNG5 (100339021): calcium voltage-gated channel auxiliary subunit gamma 5 [K04870]
- CACNG6 (100351877): calcium voltage-gated channel auxiliary subunit gamma 6 [K04871]
- CACNG7 (100328774): calcium voltage-gated channel auxiliary subunit gamma 7 [K04872]
- CACNG8 (103346112): calcium voltage-gated channel auxiliary subunit gamma 8 [K04873]
- RYR2 (100009536): ryanodine receptor 2 [K04962]
- IL6 (100008733): interleukin 6 [K05405]
- IGF1 (100008668): insulin like growth factor 1 [K05459]
- LAMA2 (100350500): laminin subunit alpha 2 [K05637]
- LAMA1 (100357482): laminin subunit alpha 1 [K05637]
- 100008822: actin beta/gamma 1 [K05692]
- ACTB (100009272): actin beta [K05692]
- 100341037: actin beta/gamma 1 [K05692]
- ITGB1 (100008898): integrin subunit beta 1 [K05719]
- SLC8A1 (100328570): solute carrier family 8 member A1 [K05849]
- SLC8A3 (100339605): solute carrier family 8 member A3 [K05849]
- SLC8A2 (100358483): sodium/calcium exchanger 2 [K05849]
- ATP2A1 (100037716): ATPase sarcoplasmic/endoplasmic reticulum Ca2+ transporting 1 [K05853; EC 7.2.2.10]
- ATP2A2 (100038308): ATPase sarcoplasmic/endoplasmic reticulum Ca2+ transporting 2 [K05853; EC 7.2.2.10]
- ATP2A3 (100354976): ATPase sarcoplasmic/endoplasmic reticulum Ca2+ transporting 3 [K05853; EC 7.2.2.10]
- TNNC1 (100347570): troponin C1, slow skeletal and cardiac type [K05865]
- DAG1 (100009278): dystroglycan 1 precursor [K06265]
- ITGA2B (100008734): integrin subunit alpha 2b [K06476]
- ITGA1 (100342711): integrin subunit alpha 1 [K06480]
- ITGA2 (100101621): integrin subunit alpha 2 [K06481]
- ITGA3 (100348594): integrin subunit alpha 3 [K06482]
- ITGA4 (100346103): integrin subunit alpha 4 [K06483]
- ITGA5 (100009172): integrin subunit alpha 5 [K06484]
- ITGA6 (100008642): integrin subunit alpha 6 [K06485]
- ITGAV (100008956): integrin subunit alpha V [K06487]
- ITGB3 (100008735): integrin subunit beta 3 [K06493]
- ITGB4 (100101587): integrin subunit beta 4 [K06525]
- ITGA7 (100346005): integrin subunit alpha 7 [K06583]
- 127487418: integrin alpha 7 [K06583]
- ITGA8 (100351181): integrin subunit alpha 8 [K06584]
- 100339625: integrin alpha-9 [K06585]
- ITGA9 (103350383): integrin subunit alpha 9 [K06585]
- ITGA10 (100340248): integrin subunit alpha 10 [K06586]
- ITGA11 (100344251): integrin subunit alpha 11 [K06587]
- ITGB5 (100353546): integrin subunit beta 5 [K06588]
- ITGB6 (100338232): integrin subunit beta 6 [K06589]
- ITGB7 (100350557): integrin subunit beta 7 [K06590]
- ITGB8 (100009141): integrin subunit beta 8 [K06591]
- PRKAA2 (100340670): protein kinase AMP-activated catalytic subunit alpha 2 [K07198; EC 2.7.11.31]
- PRKAA1 (100358166): protein kinase AMP-activated catalytic subunit alpha 1 [K07198; EC 2.7.11.31]
- PRKAB2 (100340412): protein kinase AMP-activated non-catalytic subunit beta 2 [K07199]
- PRKAB1 (100348780): protein kinase AMP-activated non-catalytic subunit beta 1 [K07199]
- PRKAG3 (100352581): protein kinase AMP-activated non-catalytic subunit gamma 3 [K07200]
- PRKAG2 (100353180): protein kinase AMP-activated non-catalytic subunit gamma 2 [K07200]
- PRKAG1 (100356542): protein kinase AMP-activated non-catalytic subunit gamma 1 [K07200]
- DES (100328890): desmin [K07610]
- 100349893: tropomyosin 3 [K09290]
- TPM3 (100351420): tropomyosin 3 [K09290]
- AGT (100358371): angiotensinogen [K09821]
- MYL2 (100353304): myosin light chain 2 [K10351]
- DMD (100355731): dystrophin [K10366]
- TPM1 (100125989): tropomyosin alpha-1 chain [K10373]
- TPM2 (100125984): tropomyosin beta chain [K10374]
- TPM4 (100343175): tropomyosin 4 [K10375]
- ACTC1 (100340339): actin, alpha, cardiac muscle 1 [K12314]
- SGCD (100351233): delta-sarcoglycan [K12563]
- SGCG (100009214): gamma-sarcoglycan [K12564]
- SGCA (100009178): alpha-sarcoglycan precursor [K12565]
- SGCB (100009208): beta-sarcoglycan [K12566]
- TTN (100008570): titin isoform X1 [K12567; EC 2.7.11.1]
- 108176866: muscle M-line assembly protein unc-89-like [K12567; EC 2.7.11.1]
- MYBPC3 (100346773): myosin-binding protein C, cardiac-type [K12568]
- EMD (100328755): emerin [K12569]
- LMNA (100343574): lamin A/C [K12641]
- MYL3 (100347740): myosin light chain 3 [K12749]
- CAV3 (100342999): caveolin-3 [K12959]
- NOS1 (100009243): nitric oxide synthase 1 [K13240; EC 1.14.13.39]
- TGFB1 (100008645): transforming growth factor beta-1 [K13375]
- 100352301: transforming growth factor beta-1 [K13375]
- 100352552: transforming growth factor beta-1 [K13375]
- 100352810: transforming growth factor beta-1 [K13375]
- 100353067: transforming growth factor beta-1 [K13375]
- 103345448: transforming growth factor beta-1 [K13375]
- 103345451: transforming growth factor beta-1 [K13375]
- 103345452: transforming growth factor beta-1-like [K13375]
- 108175468: transforming growth factor beta-1-like [K13375]
- TGFB2 (100009371): transforming growth factor beta 2 [K13376]
- TGFB3 (100358982): transforming growth factor beta 3 [K13377]
- EDN1 (100009270): endothelin 1 [K16366]
- MYH7 (100101566): myosin-7 [K17751]
- MYH6 (100125987): myosin-6 [K17751]
- SSPN (100008714): sarcospan [K22194]
- SNTA1 (100009179): alpha-1-syntrophin [K24063]
- SNTB1 (100354514): beta-syntrophin [K24064]
- SNTB2 (103348511): beta-syntrophin [K24064]
- DTNA (100351412): dystrobrevin alpha [K26998]
- SGCE (100352334): epsilon-sarcoglycan [K27061]
- SGCZ (100349537): zeta-sarcoglycan [K27062]

This pathway is Hypertrophic cardiomyopathy - Oryctolagus cuniculus (rabbit).
KEGG pathway ocu05410
Class: Human Diseases > Cardiovascular disease

Hypertrophic cardiomyopathy (HCM) is a primary myocardial disorder with an autosomal dominant pattern of inheritance that is characterized by hypertrophy of the left ventricles with histological features of myocyte hypertrophy, myfibrillar disarray, and interstitial fibrosis. HCM is one of the most common inherited cardiac disorders, with a prevalence in young adults of 1 in 500. Hundreds of mutations in the genes that encode protein constituents of the sarcomere have been identified in HCM. These mutations increase the Ca2+ sensitivity of cardiac myofilaments. Increased myofilament Ca2+ sensitivity is expected to increase the ATP utilization by actomyosin at submaximal Ca2+ concentrations, which might cause an imbalance in energy supply and demand in the heart under severe stress. The inefficient use of ATP suggests that an inability to maintain normal ATP levels could be the central abnormality. This theory might be supported by the discovery of the role of a mutant PRKAG2 gene in HCM, which in active form acts as a central sensing mechanism protecting cells from depletion of ATP supplies. The increase in the myfilament Ca2+ sensitivity well account for the diastolic dysfunction of model animals as well as human patients of HCM. It has been widely proposed that left ventricular hypertrophy is not a primary manifestation but develops as compensatory response to sarcomere dysfunction.
